Clusters of the STRING functional association network
Organism: Cupriavidus basilensis

Mixed, incl. Glyoxalase I, conserved site, and Defence against restriction A, N-terminal: AJG18473.1, AJG18477.1, AJG18808.1, AJG18830.1, AJG24378.1
Mixed, incl. DNA methylation on cytosine: AJG18854.1, AJG18855.1, AJG18856.1, AJG18857.1, AJG18858.1
Mixed, incl. Sulphur transport, and Sulfite exporter TauE/SafE: AJG21163.1, AJG21164.1, AJG21165.1, AJG21166.1, AJG21167.1, AJG22154.1, AJG22291.1, AJG24653.1, AJG24655.1, AJG24656.1, AJG24657.1, AJG24658.1, AJG24659.1, AJG24912.1
Mixed, incl. PD-(D/E)XK endonuclease-like domain superfamily, and SnoaL-like domain: AJG21163.1, AJG21164.1, AJG21165.1, AJG21167.1, AJG22291.1
Sulphur transport, and Sulfur dioxygenase activity: AJG24653.1, AJG24655.1, AJG24656.1, AJG24657.1, AJG24658.1
Mostly uncharacterized, incl. Transposase domain (DUF772), and AAA domain: AJG18505.1, AJG18506.1, AJG18913.1, AJG18914.1, AJG20484.1, AJG21075.1, AJG21533.1, AJG21535.1, AJG21536.1, AJG21546.1, AJG21760.1, AJG21761.1, AJG21762.1, AJG21763.1, AJG22256.1, AJG22257.1, AJG22369.1, AJG22370.1, AJG22585.1, AJG22724.1, AJG22843.1, AJG24282.1, AJG24285.1, AJG24301.1, AJG24302.1, AJG24303.1, AJG24304.1, AJG24306.1, AJG24307.1
Mixed, incl. Transposase domain (DUF772), and Fatty acid desaturase: AJG18506.1, AJG18913.1, AJG18914.1, AJG21075.1, AJG21760.1, AJG21761.1, AJG21762.1, AJG21763.1, AJG22256.1, AJG22257.1, AJG22585.1, AJG22724.1, AJG22843.1
Mixed, incl. Transposase domain (DUF772), and Fatty acid desaturase: AJG18506.1, AJG18913.1, AJG18914.1, AJG21075.1, AJG22256.1, AJG22257.1, AJG22585.1
Mostly uncharacterized, incl. AAA domain, and BetI-type transcriptional repressor, C-terminal: AJG20484.1, AJG21546.1, AJG22369.1, AJG22370.1, AJG24282.1, AJG24285.1, AJG24301.1, AJG24302.1, AJG24303.1, AJG24304.1, AJG24306.1, AJG24307.1
Mixed, incl. Cytochrome c, class ID, and Polyamine catabolic process: AJG24301.1, AJG24302.1, AJG24303.1, AJG24304.1, AJG24306.1, AJG24307.1
Mostly uncharacterized, incl. TPM domain, and Domain of unknown function DUF403: AJG17517.1, AJG17518.1, AJG17519.1, AJG17520.1, AJG18001.1, AJG18002.1, AJG18003.1, srkA, AJG18284.1, AJG18285.1, AJG18286.1, AJG18362.1, AJG18363.1, AJG18365.1, AJG18366.1, AJG18515.1, AJG18516.1, AJG18517.1, AJG18518.1, AJG18659.1, AJG18660.1, AJG18662.1, AJG18673.1, AJG18674.1, AJG18675.1, AJG18676.1, AJG18677.1, AJG18680.1, AJG19041.1, AJG19042.1, AJG19213.1, AJG19214.1, AJG23119.1, AJG23120.1, AJG23123.1, AJG23124.1, AJG23125.1, AJG23600.1, AJG23601.1, AJG24632.1, AJG24633.1, AJG24634.1
Mixed, incl. TPM domain, and Domain of unknown function DUF403: AJG17517.1, AJG17518.1, AJG17519.1, AJG17520.1, AJG18284.1, AJG18285.1, AJG18286.1, AJG18362.1, AJG18363.1, AJG18365.1, AJG18366.1, AJG18515.1, AJG18516.1, AJG18517.1, AJG18518.1, AJG18659.1, AJG18660.1, AJG18662.1, AJG18673.1, AJG18674.1, AJG18675.1, AJG18676.1, AJG18677.1, AJG18680.1, AJG19041.1, AJG19042.1, AJG19213.1, AJG19214.1, AJG23119.1, AJG23120.1, AJG23600.1, AJG23601.1, AJG24632.1, AJG24633.1, AJG24634.1
Mixed, incl. Domain of unknown function DUF403, and Bacterial transglutaminase-like, N-terminal: AJG17517.1, AJG17518.1, AJG17519.1, AJG17520.1, AJG18362.1, AJG18363.1, AJG18365.1, AJG18366.1, AJG18515.1, AJG18516.1, AJG18517.1, AJG18518.1, AJG18673.1, AJG18674.1, AJG18675.1, AJG18676.1, AJG18677.1, AJG18680.1, AJG19213.1, AJG19214.1
Mixed, incl. Globin-like superfamily, and Response to nitrogen compound: AJG18515.1, AJG18516.1, AJG18517.1, AJG18518.1, AJG19213.1, AJG19214.1
Domain of unknown function DUF403, and Bacterial transglutaminase-like, N-terminal: AJG17517.1, AJG17518.1, AJG17519.1, AJG17520.1, AJG18673.1, AJG18674.1, AJG18675.1, AJG18676.1
Mixed, incl. TPM domain, and MamQ/LemA: AJG18284.1, AJG18285.1, AJG18286.1, AJG18659.1, AJG18660.1, AJG18662.1, AJG19041.1, AJG19042.1, AJG23119.1, AJG23120.1, AJG23600.1, AJG23601.1, AJG24632.1, AJG24633.1, AJG24634.1
TPM domain, and MamQ/LemA: AJG18284.1, AJG18285.1, AJG18286.1, AJG24632.1, AJG24633.1, AJG24634.1
Mixed, incl. Glycine zipper 2TM domain, and Crp-like helix-turn-helix domain: AJG18659.1, AJG18660.1, AJG18662.1, AJG23119.1, AJG23120.1
Mixed, incl. Phospholipase/carboxylesterase/thioesterase, and Chloride channel, core: AJG18001.1, AJG18002.1, AJG18003.1, srkA, AJG23123.1, AJG23124.1, AJG23125.1
Oligopeptide/dipeptide ABC transporter, C-terminal, and Latent infection - Other responses of Mtb to phagocytosis: AJG17617.1, AJG19003.1, AJG19004.1, AJG19005.1, AJG19006.1, AJG19007.1, AJG19571.1, AJG19572.1, AJG19573.1, AJG19574.1, AJG19650.1, AJG19651.1, AJG19652.1, AJG19653.1, AJG19654.1, AJG19655.1, AJG19656.1, AJG19657.1, AJG19658.1, AJG19659.1, AJG19814.1, AJG19815.1, AJG19816.1, AJG19817.1, AJG19818.1, AJG19819.1, AJG19821.1, AJG20093.1, AJG20094.1, AJG20095.1, AJG20096.1, AJG20097.1, AJG20098.1, AJG20318.1, AJG21069.1, AJG21070.1, AJG21071.1, AJG21072.1, AJG21073.1, AJG21706.1, AJG21707.1, AJG21708.1, AJG21709.1, AJG22962.1, AJG22963.1, AJG22964.1, AJG22965.1, AJG23559.1, AJG23560.1, AJG23561.1, AJG23562.1, AJG24613.1, AJG24614.1, AJG24615.1, AJG24616.1, AJG24617.1
Oligopeptide/dipeptide ABC transporter, C-terminal, and Latent infection - Other responses of Mtb to phagocytosis: AJG17617.1, AJG19003.1, AJG19004.1, AJG19005.1, AJG19006.1, AJG19007.1, AJG19571.1, AJG19572.1, AJG19573.1, AJG19574.1, AJG19654.1, AJG19655.1, AJG19656.1, AJG19657.1, AJG19814.1, AJG19815.1, AJG19816.1, AJG19817.1, AJG19818.1, AJG19819.1, AJG19821.1, AJG20093.1, AJG20094.1, AJG20095.1, AJG20096.1, AJG20097.1, AJG20098.1, AJG20318.1, AJG21069.1, AJG21070.1, AJG21071.1, AJG21072.1, AJG21073.1, AJG21706.1, AJG21707.1, AJG21708.1, AJG21709.1, AJG22962.1, AJG22963.1, AJG22964.1, AJG22965.1, AJG23559.1, AJG23560.1, AJG23561.1, AJG23562.1, AJG24613.1, AJG24614.1, AJG24615.1, AJG24616.1, AJG24617.1
Mixed, incl. Oligopeptide/dipeptide ABC transporter, C-terminal, and ABC transporter type 1, GsiC-like, N-terminal domain: AJG17617.1, AJG19003.1, AJG19004.1, AJG19005.1, AJG19006.1, AJG19007.1, AJG19571.1, AJG19572.1, AJG19573.1, AJG19574.1, AJG19654.1, AJG19655.1, AJG19656.1, AJG19657.1, AJG19814.1, AJG19815.1, AJG19816.1, AJG19817.1, AJG19818.1, AJG19819.1, AJG19821.1, AJG20318.1, AJG21069.1, AJG21070.1, AJG21071.1, AJG21072.1, AJG21073.1, AJG21706.1, AJG21707.1, AJG21708.1, AJG21709.1, AJG22962.1, AJG22963.1, AJG22964.1, AJG22965.1, AJG23559.1, AJG23560.1, AJG23561.1, AJG23562.1, AJG24613.1, AJG24614.1, AJG24615.1, AJG24616.1, AJG24617.1
Mixed, incl. Oligopeptide/dipeptide ABC transporter, C-terminal, and ABC transporter type 1, GsiC-like, N-terminal domain: AJG17617.1, AJG19003.1, AJG19004.1, AJG19005.1, AJG19006.1, AJG19007.1, AJG19571.1, AJG19572.1, AJG19573.1, AJG19574.1, AJG19654.1, AJG19655.1, AJG19656.1, AJG19657.1, AJG20318.1, AJG21069.1, AJG21070.1, AJG21071.1, AJG21072.1, AJG21073.1, AJG21706.1, AJG21707.1, AJG21708.1, AJG21709.1, AJG22962.1, AJG22963.1, AJG22964.1, AJG22965.1, AJG23559.1, AJG23560.1, AJG23561.1, AJG23562.1, AJG24613.1, AJG24614.1, AJG24615.1, AJG24616.1, AJG24617.1
Mixed, incl. Oligopeptide/dipeptide ABC transporter, C-terminal, and ABC transporter type 1, GsiC-like, N-terminal domain: AJG17617.1, AJG19003.1, AJG19004.1, AJG19005.1, AJG19006.1, AJG19007.1, AJG19571.1, AJG19572.1, AJG19573.1, AJG19574.1, AJG19654.1, AJG19655.1, AJG19656.1, AJG19657.1, AJG20318.1, AJG21069.1, AJG21070.1, AJG21071.1, AJG21072.1, AJG21073.1, AJG21706.1, AJG21707.1, AJG21708.1, AJG21709.1, AJG22962.1, AJG22963.1, AJG22964.1, AJG22965.1, AJG23559.1, AJG23560.1, AJG23561.1, AJG23562.1
Mixed, incl. Oligopeptide/dipeptide transporter, C-terminal region, and ABC transporter type 1, GsiC-like, N-terminal domain: AJG17617.1, AJG19571.1, AJG19572.1, AJG19573.1, AJG19574.1, AJG19654.1, AJG19655.1, AJG19656.1, AJG19657.1, AJG20318.1, AJG21069.1, AJG21070.1, AJG21071.1, AJG21072.1, AJG21073.1, AJG21706.1, AJG21707.1, AJG21708.1, AJG21709.1, AJG22962.1, AJG22963.1, AJG22964.1, AJG22965.1, AJG23559.1, AJG23560.1, AJG23561.1, AJG23562.1
Mixed, incl. Oligopeptide/dipeptide transporter, C-terminal region, and N-terminal TM domain of oligopeptide transport permease C: AJG17617.1, AJG19571.1, AJG19572.1, AJG19573.1, AJG19574.1, AJG19654.1, AJG19655.1, AJG19656.1, AJG19657.1, AJG20318.1, AJG21069.1, AJG21070.1, AJG21071.1, AJG21072.1, AJG21073.1, AJG21706.1, AJG21707.1, AJG21708.1, AJG21709.1
Oligopeptide/dipeptide transporter, C-terminal region, and Solute-binding protein family 5: AJG17617.1, AJG19571.1, AJG19572.1, AJG19573.1, AJG19574.1, AJG20318.1, AJG21069.1, AJG21070.1, AJG21071.1, AJG21072.1, AJG21073.1
Solute-binding protein family 5, conserved site, and Oligopeptide/dipeptide transporter, C-terminal region: AJG21069.1, AJG21070.1, AJG21071.1, AJG21072.1, AJG21073.1
Oligopeptide/dipeptide transporter, C-terminal region, and N-terminal TM domain of oligopeptide transport permease C: AJG19571.1, AJG19572.1, AJG19573.1, AJG19574.1, AJG20318.1
Oligopeptide/dipeptide ABC transporter, C-terminal, and N-terminal TM domain of oligopeptide transport permease C: AJG19003.1, AJG19004.1, AJG19005.1, AJG19006.1, AJG19007.1
Solute-binding protein family 5, conserved site, and Oligopeptide/dipeptide transporter, C-terminal region: AJG24613.1, AJG24614.1, AJG24615.1, AJG24616.1, AJG24617.1
Mixed, incl. ArgJ-like domain superfamily, and Sporulation: AJG19814.1, AJG19815.1, AJG19816.1, AJG19817.1, AJG19818.1, AJG19819.1
Mixed, incl. Amide transmembrane transporter activity, and N-terminal TM domain of oligopeptide transport permease C: AJG20094.1, AJG20095.1, AJG20096.1, AJG20097.1, AJG20098.1
Mixed, incl. D-Arginine and D-ornithine metabolism, and D-aminoacylase, insert domain superfamily: AJG19650.1, AJG19651.1, AJG19652.1, AJG19653.1, AJG19658.1, AJG19659.1
Mixed, incl. Rhodanese-like domain, and Ferrous iron binding: AJG17939.1, AJG17940.1, AJG18210.1, AJG19568.1, AJG19569.1, AJG19570.1, AJG19575.1, AJG19576.1, AJG19577.1, AJG19578.1, AJG19582.1, AJG19842.1, AJG19894.1, AJG21213.1, AJG22981.1, AJG22982.1, AJG23189.1, AJG23635.1, AJG23636.1, AJG23739.1, AJG23851.1, AJG23852.1, AJG23853.1, AJG23854.1, AJG24544.1
Mixed, incl. Rhodanese-like domain, and NADH binding: AJG17939.1, AJG17940.1, AJG19568.1, AJG19569.1, AJG19570.1, AJG19575.1, AJG19576.1, AJG19577.1, AJG19578.1, AJG19842.1, AJG23635.1, AJG23636.1, AJG23851.1, AJG23852.1, AJG23853.1, AJG23854.1, AJG24544.1
Rhodanese-like domain, and Cysteine dioxygenase type I: AJG23851.1, AJG23852.1, AJG23853.1, AJG23854.1, AJG24544.1
Peroxiredoxin activity, and Solute-binding protein family 5, conserved site: AJG19569.1, AJG19575.1, AJG19576.1, AJG19577.1, AJG19578.1
Mixed, incl. Peptidase M20, glutamate carboxypeptidase, and Protein import: AJG18210.1, AJG19894.1, AJG21213.1, AJG22981.1, AJG22982.1, AJG23739.1
Mixed, incl. Penicillin and cephalosporin biosynthesis, and RpiR-like, SIS domain: AJG17457.1, AJG17458.1, AJG18672.1, AJG19554.1, AJG19555.1, AJG19676.1, AJG20188.1, AJG20189.1, AJG21889.1, AJG21890.1, AJG21891.1, AJG21981.1, AJG22072.1, AJG22115.1, AJG22837.1, AJG22838.1, AJG22839.1, AJG22845.1, AJG22846.1, AJG22847.1, AJG22890.1, AJG23267.1, AJG23268.1, AJG23269.1, AJG23270.1, AJG23271.1, AJG23547.1, AJG24538.1, AJG24966.1, AJG24976.1
